One subsystem of AGORA2 Pantoea sp YR343, a genome-scale metabolic model of Pantoea sp YR343, version 2.01: 7 reactions and 13 genes.
Reactions are grouped by the subsystem they have in other AGORA2 strains.

- ATP + GTP + Water + sulfate -> 5-adenylyl sulfate(2-) + GDP + hydrogenphosphate + Diphosphate in the cytoplasm. Sulfate adenyltransferase (EC 2.7.7.4), encoded by PMI39_RS07955 and PMI39_RS07960.
- 3 Water + Hydrogen sulfide + 3 Nicotinamide adenine dinucleotide phosphate <-> 5 proton + 3 Nicotinamide adenine dinucleotide phosphate - reduced + Sulfite in the cytoplasm. sulfite reductase (NADPH2) (EC 1.8.2.2), encoded by (PMI39_RS07530 or PMI39_RS07990) and PMI39_RS07985.
- hydrogen cyanide + thiosulfate(2-) <-> proton + Sulfite + thiocyanate in the cytoplasm. Thiosulfate Sulfurtransferase (EC 2.8.1.1), encoded by PMI39_RS16190.
- 2-Oxoglutarate + O2 + Taurine -> Aminoacetaldehyde + Carbon dioxide + proton + Sulfite + Succinate in the cytoplasm. Taurine dioxygenase (EC 1.14.11.17), encoded by PMI39_RS01380.
- Reduced FMN + O2 + Taurine -> Aminoacetaldehyde + FMN + Water + proton + Sulfite in the cytoplasm. FMN-dependent monooxygenase taurine, encoded by PMI39_RS00295 or PMI39_RS20755 or PMI39_RS19835 or PMI39_RS02405.
- Water + Phosphoadenosine phosphosulfate + Reduced thioredoxin -> AMP + 2 proton + hydrogenphosphate + Sulfite + Oxidized thioredoxin in the cytoplasm. AMP,sulfite:thioredoxin-disulfide oxidoreductase(adenosine-5-phosphosulfate-forming) (EC 1.8.4.10), encoded by PMI39_RS07980 and unknown gene.
- proton + Nicotinamide adenine dinucleotide phosphate - reduced + Oxidized thioredoxin <-> Nicotinamide adenine dinucleotide phosphate + Reduced thioredoxin in the cytoplasm. Thioredoxin reductase (EC 1.8.1.9), encoded by PMI39_RS02595.

Genes: PMI39_RS07980, PMI39_RS07955, PMI39_RS07960, PMI39_RS07530, PMI39_RS07990, PMI39_RS07985, PMI39_RS01380, PMI39_RS00295, PMI39_RS20755, PMI39_RS19835, PMI39_RS02405, PMI39_RS16190, PMI39_RS02595

Subsystem: Sulfur metabolism